Organism: Mycolicibacterium chubuense. Proteins placed by automatic annotation (unreviewed entries).

Sub-pathway: L-homocysteine from S-adenosyl-L-homocysteine
Step 1 of 1: adenosylhomocysteinase (EC 3.13.2.1). Genes: ahcY (MCHUDSM44219_00658, A0A0J6ZHL3)
  S-adenosyl-L-homocysteine + H2O = L-homocysteine + adenosine [RHEA:21708]

Pathway: L-homocysteine biosynthesis (amino-acid biosynthesis) in Mycolicibacterium chubuense.
